Tetrahydrofolate biosynthesis in Alkalibacterium kapii

Class: Cofactor biosynthesis. Proteins placed by automatic annotation (unreviewed entries).

Sub-pathway: 5,6,7,8-tetrahydrofolate from 7,8-dihydrofolate
Step 1 of 1: dihydrofolate reductase (EC 1.5.1.3). Genes: dfrA (AKA01nite_12090, A0A511B190)
  (6S)-5,6,7,8-tetrahydrofolate + NADP(+) = 7,8-dihydrofolate + NADPH + H(+) [RHEA:15009]
